Peptidoglycan biosynthesis in Albimonas donghaensis

Class: Cell wall biogenesis. Proteins placed by automatic annotation (unreviewed entries).

Member: D-alanine--D-alanine ligase (EC 6.3.2.4). Genes: ddl (SAMN05444336_11054, A0A1H3EJ33)
  2 D-alanine + ATP = D-alanyl-D-alanine + ADP + phosphate + H(+) [RHEA:11224]
Member: UDP-N-acetylmuramate dehydrogenase (EC 1.3.1.98). Genes: murB (SAMN05444336_11055, A0A1H3EJ80)
  UDP-N-acetyl-alpha-D-muramate + NADP(+) = UDP-N-acetyl-3-O-(1-carboxyvinyl)-alpha-D-glucosamine + NADPH + H(+) [RHEA:12248]
Member: UDP-N-acetylmuramoyl-L-alanine--D-glutamate ligase (EC 6.3.2.9). Genes: murD (SAMN05444336_11064, A0A1H3EM98)
  UDP-N-acetyl-alpha-D-muramoyl-L-alanine + D-glutamate + ATP = UDP-N-acetyl-alpha-D-muramoyl-L-alanyl-D-glutamate + ADP + phosphate + H(+) [RHEA:16429]
Member: UDP-N-acetylglucosamine 1-carboxyvinyltransferase (EC 2.5.1.7). Genes: murA (SAMN05444336_1106, A0A1H3EFS2)
  phosphoenolpyruvate + UDP-N-acetyl-alpha-D-glucosamine = UDP-N-acetyl-3-O-(1-carboxyvinyl)-alpha-D-glucosamine + phosphate [RHEA:18681]
Member: UDP-N-acetylmuramate--L-alanine ligase (EC 6.3.2.8). Genes: murC (SAMN05444336_11061, A0A1H3EK72)
  UDP-N-acetyl-alpha-D-muramate + L-alanine + ATP = UDP-N-acetyl-alpha-D-muramoyl-L-alanine + ADP + phosphate + H(+) [RHEA:23372]
Member: UDP-N-acetylmuramoyl-L-alanyl-D-glutamate--2,6-diaminopimelate ligase (EC 6.3.2.13). Genes: murE (SAMN05444336_11067, A0A1H3EKP2)
  UDP-N-acetyl-alpha-D-muramoyl-L-alanyl-D-glutamate + meso-2,6-diaminopimelate + ATP = UDP-N-acetyl-alpha-D-muramoyl-L-alanyl-gamma-D-glutamyl-meso-2,6-diaminopimelate + ADP + phosphate + H(+) [RHEA:23676]
Member: peptidoglycan glycosyltransferase (EC 2.4.99.28). Genes: SAMN05444336_101644 (A0A1H2SF78), mrdB (SAMN05444336_1011058, A0A1H2TNL2), SAMN05444336_10787 (A0A1H3D530), mtgA (SAMN05444336_10957, A0A1H3E3V9)
  [GlcNAc-(1->4)-Mur2Ac(oyl-L-Ala-gamma-D-Glu-L-Lys-D-Ala-D-Ala)](n)-di-trans,octa-cis-undecaprenyl diphosphate + beta-D-GlcNAc-(1->4)-Mur2Ac(oyl-L-Ala-gamma-D-Glu-L-Lys-D-Ala-D-Ala)-di-trans,octa-cis-undecaprenyl diphosphate = [GlcNAc-(1->4)-Mur2Ac(oyl-L-Ala-gamma-D-Glu-L-Lys-D-Ala-D-Ala)](n+1)-di-trans,octa-cis-undecaprenyl diphosphate + di-trans,octa-cis-undecaprenyl diphosphate + H(+) [RHEA:23708]
Member: UDP-N-acetylmuramoyl-tripeptide--D-alanyl-D-alanine ligase (EC 6.3.2.10). Genes: murF (SAMN05444336_11066, A0A1H3EK43)
  D-alanyl-D-alanine + UDP-N-acetyl-alpha-D-muramoyl-L-alanyl-gamma-D-glutamyl-meso-2,6-diaminopimelate + ATP = UDP-N-acetyl-alpha-D-muramoyl-L-alanyl-gamma-D-glutamyl-meso-2,6-diaminopimeloyl-D-alanyl-D-alanine + ADP + phosphate + H(+) [RHEA:28374]
Member: phospho-N-acetylmuramoyl-pentapeptide-transferase (EC 2.7.8.13). Genes: mraY (SAMN05444336_11065, A0A1H3EJZ7)
  UDP-N-acetyl-alpha-D-muramoyl-L-alanyl-gamma-D-glutamyl-meso-2,6-diaminopimeloyl-D-alanyl-D-alanine + di-trans,octa-cis-undecaprenyl phosphate = di-trans,octa-cis-undecaprenyl diphospho-N-acetyl-alpha-D-muramoyl-L-alanyl-D-glutamyl-meso-2,6-diaminopimeloyl-D-alanyl-D-alanine + UMP [RHEA:28386]
Member: undecaprenyldiphospho-muramoylpentapeptide beta-N-acetylglucosaminyltransferase (EC 2.4.1.227). Genes: murG (SAMN05444336_11062, A0A1H3EJV7)
  di-trans,octa-cis-undecaprenyl diphospho-N-acetyl-alpha-D-muramoyl-L-alanyl-D-glutamyl-meso-2,6-diaminopimeloyl-D-alanyl-D-alanine + UDP-N-acetyl-alpha-D-glucosamine = di-trans,octa-cis-undecaprenyl diphospho-[N-acetyl-alpha-D-glucosaminyl-(1->4)]-N-acetyl-alpha-D-muramoyl-L-alanyl-D-glutamyl-meso-2,6-diaminopimeloyl-D-alanyl-D-alanine + UDP + H(+) [RHEA:31227]
Other members. Genes: SAMN05444336_1011014 (A0A1H2TIW7), murJ (SAMN05444336_103256, A0A1H2YU53), SAMN05444336_11116 (A0A1H3EXT4)
